MapMan bin: Protein modification > targeting peptide maturation
Species: Eragrostis curvula
Database: MapMan bin assignment (PLAZA 5.0)
Identifier: 18.11
Parent bin: Protein modification
Child terms with annotated genes: Protein modification > targeting peptide maturation > endomembrane system (24); Protein modification > targeting peptide maturation > mitochondrion (18); Protein modification > targeting peptide maturation > plastid (10)

Protein modification > targeting peptide maturation > endomembrane system (24):
EJB05_31770, EJB05_40859, EJB05_18839, EJB05_53697, EJB05_19153, EJB05_17981, EJB05_39250, EJB05_18897, EJB05_43940, EJB05_37757, EJB05_47632, EJB05_26974, EJB05_19957, EJB05_24357, EJB05_46056, EJB05_19108, EJB05_32901, EJB05_42643, EJB05_01788, EJB05_50259, EJB05_17626, EJB05_31759, EJB05_35291, EJB05_28135

Protein modification > targeting peptide maturation > mitochondrion (18):
EJB05_01059, EJB05_07570, EJB05_08017, EJB05_17051, EJB05_17243, EJB05_18955, EJB05_20130, EJB05_24916, EJB05_31064, EJB05_36738, EJB05_38973, EJB05_39035, EJB05_39063, EJB05_42015, EJB05_47144, EJB05_50134, EJB05_52843, EJB05_55603

Protein modification > targeting peptide maturation > plastid (10):
EJB05_05856, EJB05_19234, EJB05_45022, EJB05_17548, EJB05_04306, EJB05_43277, EJB05_31669, EJB05_57629, EJB05_25215, EJB05_41616
